FAD biosynthesis in Pedobacter yonginensis

Class: Cofactor biosynthesis. Proteins placed by automatic annotation (unreviewed entries).

Sub-pathway: FAD from FMN
Step 1 of 1: FAD synthase (EC 2.7.7.2); riboflavin kinase (EC 2.7.1.26). Genes: DHW03_15795 (A0A317EK71)
  FMN + ATP + H(+) = FAD + diphosphate [RHEA:17237]
  riboflavin + ATP = FMN + ADP + H(+) [RHEA:14357]
